Organism: Leptospira jelokensis. Proteins placed by automatic annotation (unreviewed entries).

Sub-pathway: protoheme from protoporphyrin-IX
Step 1 of 1: protoporphyrin ferrochelatase (EC 4.98.1.1); coproporphyrin ferrochelatase (EC 4.99.1.9). Genes: hemH (EHQ62_04975, A0A4Z1A6F8)
  heme b + 2 H(+) = protoporphyrin IX + Fe(2+) [RHEA:22584]
  Fe-coproporphyrin III + 2 H(+) = coproporphyrin III + Fe(2+) [RHEA:49572]

Pathway: protoheme biosynthesis (porphyrin-containing compound metabolism) in Leptospira jelokensis.
